phosphopantothenate biosynthesis I

Organism: Catharanthus roseus
Source: CroseusCyc enzyme list, placed on PMN pathways by enzyme name (computationally predicted pathway/genome database)

Identifier: PANTO-PWY
Synonyms: vitamin B5 biosynthesis
Pathway class: Phosphopantothenate Biosynthesis
Linked pathways: β-alanine -> β Alanine Biosynthesis; (R)-4'-phosphopantothenate -> coenzyme A biosynthesis I (prokaryotic); L-valine -> L-valine biosynthesis; (R)-4'-phosphopantothenate -> coenzyme A biosynthesis I (prokaryotic); 3-methyl-2-oxobutanoate -> L-valine biosynthesis
Evidence in the reference record: experimental

Summary (from the reference record of this pathway):
Pantothenate (vitamin B5) is the universal precursor for the synthesis of the 4'-phosphopantetheine moiety of coenzyme A and acyl carrier protein. Only plants and microorganisms can synthesize pantothenate de novo. In contrast to the bacterial biosynthesis of pantothenate (phosphopantothenate biosynthesis I), plant pathways for pantothenate formation are incomplete. Feeding studies in Pisum sativum leaf discs support the existence of a similar biosynthesis pathway of pantothenate via pantoate: when fed with [14C]valine, the radiolabel was incorporated into α-oxoisovalerate, oxopantoate and pantoate. A number of enzymes involved in pantothenate biosynthesis have recently been studied in Arabidopsis through complementation experiments using E.coli pantothenate biosynthetic mutants [PMID 14675432]. The origin of plant β-alanine is uncertain but appears to be different from that of bacteria which synthesize it from L-aspartate. Instead plants seem to produce β-alanine from a variety of other sources, like polyamines, uracil and propionate (see β-alanine biosynthesis II).

Reaction steps:
1. a 5,10-methylenetetrahydrofolate + 3-methyl-2-oxobutanoate + H2O => 2-dehydropantoate + a tetrahydrofolate (EC 2.1.2.11; 3-CH3-2-OXOBUTANOATE-OH-CH3-XFER-RXN)
   enzyme: 3-methyl-2-oxobutanoate hydroxymethyltransferase, encoded by CRO_135648, CRO_135650
2. 2-dehydropantoate + NADPH + H+ => (R)-pantoate + NADP+ (EC 1.1.1.169; 2-DEHYDROPANTOATE-REDUCT-RXN)
   no enzyme is linked to this step in the database
3. β-alanine + (R)-pantoate + ATP => H+ + (R)-pantothenate + diphosphate + AMP (EC 6.3.2.1; PANTOATE-BETA-ALANINE-LIG-RXN)
   enzyme: pantothenate synthetase, encoded by CRO_117172
4. (R)-pantothenate + ATP => H+ + (R)-4'-phosphopantothenate + ADP (EC 2.7.1.33; PANTOTHENATE-KIN-RXN)
   enzyme: pantothenate kinase, encoded by CRO_128507, CRO_102167

Genes (5): CRO_135648, CRO_135650, CRO_117172, CRO_128507, CRO_102167
